Organism: Lonicera japonica
Source: MapMan bin assignment (PLAZA 5.0)

Regulatory factor (2):
Lj2C515T4 Lj7A364T81

Regulatory factor (1):
Lj4A130G15

Regulatory factor (1):
Lj5A679G28

E3 ubiquitin protein ligase (2):
Lj3C742T8, Lj4A122T64

MapMan bin: Cell cycle organisation > germline development > embryogenesis
Identifier: 13.7.4
Parent bin: Cell cycle organisation > germline development
Child terms with annotated genes: Cell cycle organisation > germline development > embryogenesis > regulatory factor (GEX1) (2); Cell cycle organisation > germline development > embryogenesis > regulatory factor (GEX3) (1); Cell cycle organisation > germline development > embryogenesis > regulatory factor (GCD1) (1); Cell cycle organisation > germline development > embryogenesis > E3 ubiquitin protein ligase (RHF) (2)
